Organism: Populus trichocarpa
Source: MapMan bin assignment (PLAZA 5.0)

Reader (14):
LOC18098317, LOC18107886, LOC18111170, LOC7457687, LOC7460545, LOC7462134, LOC7463565, LOC7464572, LOC7468129, LOC7485524, LOC7491036, LOC7497296, LOC7497755, LOC7498232

MapMan bin: RNA processing > RNA modification > mRNA methylation > N6-methyladenosine methylation reading
Identifier: 16.5.8.2
Parent bin: RNA processing > RNA modification > mRNA methylation
Child terms with annotated genes: RNA processing > RNA modification > mRNA methylation > N6-methyladenosine methylation reading > methylation reader (ECT) (14)
